EMBL GEMs Mycoplasma simbae ATCC 49888: Exchange and demand reactions
Organism: Mycoplasma simbae ATCC 49888
65 reactions.

Boundary reactions, extracellular space, both ways: H2O; H+; L-Leucine; 3-Phospho-D-glycerate; 4-Aminobenzoate; L-Alanine; Chloride; 4-Aminobutanoate; Acetaldehyde; Acetate; Phosphate; Riboflavin; Adenosine; Ammonium; 2-Oxoglutarate; L-Cysteine; D-Alanine; L-Glutamine; L-Threonine; L-Arginine; L-Lysine; Ornithine; L-Phenylalanine; Potassium; L-Proline; Butyrate (n-C4:0); Benzoate; Calcium; Magnesium; Mn2+; Co2+; Zinc; CMP; CO2; Coenzyme A; Cu2+; O2; L-Glutamate; Deoxyadenosine; Deoxyinosine; Fe2+; Folate; D-Fructose; Reduced glutathione; Glycerol; Guanosine; Hydrogen sulfide; L-Histidine; Hypoxanthine; L-Isoleucine; Indole; L methionine R oxide; Undecaprenyl-diphospho-N-acetylmuramoyl-(N-acetylglucosamine)-L-ala-D-glu-meso-2,6-diaminopimeloyl-D-ala-D-ala; Nicotinate; NMN; Phosphoenolpyruvate; Diphosphate; Pyridoxine; Sulfate; L-Tryptophan; L-Tyrosine; L-Valine; Thiamin; Thymine; Uracil.